# Toll-like receptor signaling pathway - Nelumbo nucifera (sacred lotus)
KEGG pathway nnu04620
Organism: Nelumbo nucifera (sacred lotus) (Eukaryotes > Plants > Eudicots > Lotus family)
Derived from the reference map by orthology, which does not show that the pathway is active here.
Class: Organismal Systems > Immune system

Specific families of pattern recognition receptors are responsible for detecting microbial pathogens and generating innate immune responses. Toll-like receptors (TLRs) are membrane-bound receptors identified as homologs of Toll in Drosophila. Mammalian TLRs are expressed on innate immune cells, such as macrophages and dendritic cells, and respond to the membrane components of Gram-positive or Gram-negative bacteria. Pathogen recognition by TLRs provokes rapid activation of innate immunity by inducing production of proinflammatory cytokines and upregulation of costimulatory molecules. TLR signaling pathways are separated into two groups: a MyD88-dependent pathway that leads to the production of proinflammatory cytokines with quick activation of NF-{kappa}B and MAPK, and a MyD88-independent pathway associated with the induction of IFN-beta and IFN-inducible genes, and maturation of dendritic cells with slow activation of NF-{kappa}B and MAPK.

Interactions and regulation (reference wiring, genes placed by orthology)
  MKK6 phosphorylates 104594729 [ERK]/104594987 [ERK].

Genes
  104594148: putative BPI/LBP family protein At1g04970 [K05399]
  104606538: putative BPI/LBP family protein At1g04970 [K05399]
  104592147: rac-like GTP-binding protein ARAC7 [K04392]
  104595151: rac-like GTP-binding protein ARAC7 [K04392]
  104595399: rac-like GTP-binding protein 3 [K04392]
  RAC3 (104603623): rac-like GTP-binding protein ARAC3 [K04392]
  104604250: rac-like GTP-binding protein 5 [K04392]
  104607922: rac-like GTP-binding protein 3 [K04392]
  104609830: rac-like GTP-binding protein RAC2 [K04392]
  104613184: rac-like GTP-binding protein RAC2 [K04392]
  MKK6 (104592034): mitogen-activated protein kinase kinase 6 [K04368; EC 2.7.12.2]
  104594729: mitogen-activated protein kinase homolog NTF6 [K04371; EC 2.7.11.24]
  104594987: mitogen-activated protein kinase homolog NTF6-like [K04371; EC 2.7.11.24]
